L-leucine biosynthesis in Streptomyces nigrescens

Class: Amino-acid biosynthesis. Proteins placed by automatic annotation (unreviewed entries).

Sub-pathway: L-leucine from 3-methyl-2-oxobutanoate
Step 2 of 4: 3-isopropylmalate dehydratase (EC 4.2.1.33). Genes: leuD (Sliba_22970, A0A640TFA6), leuC (Sliba_22980, A0A640TJ40)
  (2R,3S)-3-isopropylmalate = (2S)-2-isopropylmalate [RHEA:32287]
Step 3 of 4: 3-isopropylmalate dehydrogenase (EC 1.1.1.85). Genes: leuB (Sliba_23280, A0A640TJ66)
  (2R,3S)-3-isopropylmalate + NAD(+) = 4-methyl-2-oxopentanoate + CO2 + NADH [RHEA:32271]
Step 4 of 4: branched-chain-amino-acid transaminase (EC 2.6.1.42). Genes: ilvE_1 (Sliba_23270, A0A640TFD1)
  L-valine + 2-oxoglutarate = 3-methyl-2-oxobutanoate + L-glutamate [RHEA:24813]
  L-leucine + 2-oxoglutarate = 4-methyl-2-oxopentanoate + L-glutamate [RHEA:18321]
  L-isoleucine + 2-oxoglutarate = (S)-3-methyl-2-oxopentanoate + L-glutamate [RHEA:24801]
